L-ascorbate degradation V

Organism: Ostreococcus lucimarinus
Source: OlucimarinusCyc enzyme list, placed on PMN pathways by enzyme name (computationally predicted pathway/genome database)

Steps:
1. 2 L-ascorbate + hydrogen peroxide => L-ascorbate + dehydroascorbate + 2 H2O (EC 1.11.1.11; RXN-12440; spontaneous)
   enzyme: L-ascorbate peroxidase, encoded by EUGENE.0800010101, GWEUK.1.540.1, OST_09_002_106, EUGENE.0800010016
2. dehydroascorbate + H2O + H+ => dehydroascorbate (bicyclic form) (RXN-12862; spontaneous)
3. dehydroascorbate (bicyclic form) => 2,3-didehydro-L-gulonate + H+ (RXN-12861; spontaneous)
   follows step 1
4. 2,3-didehydro-L-gulonate => 2-carboxy-L-xylonolactone (RXN-12870; spontaneous)
5. 2-carboxy-L-xylonolactone + H2O => 2-carboxy-L-threo-pentonate + H+ (RXN-12871; spontaneous)

Genes (4): EUGENE.0800010101, GWEUK.1.540.1, OST_09_002_106, EUGENE.0800010016

Identifier: PWY-6959
Pathway class: L-Ascorbate Degradation
Evidence in the reference record: computational

Summary (from the reference record of this pathway):
Summary from MetaCyc:

General Background

L-ascorbate, also known as vitamin C, fulfils multiple essential roles in both plants and animals. Being a strong reducing agent, it functions as an antioxidant and a redox buffer. It is also a cofactor for several enzymes, which are involved in many important pathways, including collagen hydroxylation, carnitine biosynthesis, norepinephrine biosynthesis, and hormone and tyrosine metabolism. In plants L-ascorbate is also implicated in defense against pathogens and in control of plant growth and development. A significant proportion of a plant’s ascorbate is found in the apoplast (the aqueous solution permeating the cell walls) [PMID 15608627].

Under aerobic conditions L-ascorbate is oxidized in cells to dehydroascorbate (via the radical monodehydroascorbate radical), which can be recycled back to ascorbate by the ascorbate glutathione cycle. However, once formed, dehydroascorbate can be further broken down in vivo by irreversible reactions, escaping the ascorbate glutathione cycle.

Several pathways for the irreversible catabolism of ascorbate have been described. Facultatively aerobic bacteria such as Escherichia coli and Klebsiella pneumoniae degrade L-ascorbate by different pathways under aerobic and anaerobic conditions (see L-ascorbate degradation II (bacterial, aerobic) and L-ascorbate degradation I (bacterial, anaerobic)). The anaerobic pathway begins with phosphorylation of ascorbate (mediated by a PTS-type transporter), while the aerobic pathway proceeds via 2,3-didehydro-L-gulonate. Both pathways produce D-xylulose 5-phosphate, a centeral metabolite that is fed into the pentose phosphate pathway [PMID 18708499].

Plants from the Vitaceae family (e.g. grapes) metabolize ascorbate to L-tartrate via the intermediates 2-keto-L-gulonate and L-idonate (see pathway L-ascorbate degradation IV). The tartrate skeleton is derived from carbons 1-4 of L-ascorbate, indicating a cleavage between carbons 4 and 5 [PMID 16567629]. 

The geraniaceous plant Pelargonium crispum metabolizes ascorbate to L-tartrate and oxalate via a different pathway, with L-threonate, rather than L-idonate, as an intermediate (see pathway L-ascorbate degradation III). In this case the tartrate skeleton is derived from carbons 3-6 of L-ascorbate, indicating a cleavage between carbons 2 and 3 [PMID 15862089]. Grapes are also known to accumulate oxalate, and thus may be using both pathways to generate tartrate.

About This Pathway

2,3-didehydro-L-gulonate (DKG) is a well established degradation product of dehydroascorbate (DHA), although the pathway(s) it is involved in are not well characterized. A study of ascorbate degradation by human lens homogenates found that under non-oxidative conditions DHA was hydrolyzed to DKG, which was subsequently converted to oxalate and L-erythrulose [PMID 10727845]. These findings contradicted an earlier study of L-ascorbate degradation into oxalate in several plants, which found that DKG was a very poor substrate for oxalate production (although it is possible that the pathways differ among plants and animals) [PMID 16659288].

This pathway describes the findings of a careful study that evaluated the different chemical reactions involved in DHA catabolism in the plant apoplast [PMID 21846329]. The study determined that DHA is a branch point in ascorbate catabolism - under oxidative conditions it is oxidized to oxalate and its esters (see L-ascorbate degradation III), while under non-oxidative conditions it is hydrolyzed to DKG. The oxidation:hydrolysis ratio is determined by the concentration of reactive oxygen species. 

Under non-enzymatic, non-oxidative conditions, DKG was formed slowly and converted to 2-carboxy-L-xylonolactone, which was reversibly de-lactonized to 2-carboxy-L-threo-pentonate [PMID 21846329]. There was little evidence for enzyme activity in the catabolism of DKG. The presence of either L-ascorbate or hydrogen peroxide supressed the formation of 2-carboxy-L-xylonolactone, suggesting that DKG was diverted under these conditions to competing oxidative pathways.

The fact that the pathway proceeds non-enzymatically suggests that it may occur in the apoplast of most, if not all plants.
